Riboflavin metabolism - Gymnodraco acuticeps
KEGG pathway gacu00740
Organism: Gymnodraco acuticeps (Eukaryotes > Animals > Fishes > other Teleostei)
Genes are placed on KEGG's reference pathway by orthology. The organism may not use every step.
Class: Metabolism > Metabolism of cofactors and vitamins

## Reactions
- Riboflavin => FMN. ATP + Riboflavin <=> ADP + FMN (R00549, EC 2.7.1.26). Catalysed by riboflavin kinase: rfk (117544002).
- FMN => FAD. ATP + FMN <=> Diphosphate + FAD (R00161, EC 2.7.7.2). Catalysed by FAD synthetase: flad1 (117553869).
- FMN => Riboflavin. FMN + H2O <=> Riboflavin + Orthophosphate (R00548, EC 3.1.3.2). Catalysed by tartrate-resistant acid phosphatase type 5: acp5a (117537257), acp5b (117542833); low molecular weight phosphotyrosine protein phosphatase: acp1 (117533829); lysosomal acid phosphatase: 117546741.
- Riboflavin => Reduced riboflavin. Reduced riboflavin + NADP+ <=> Riboflavin + NADPH + H+ (R05707, EC 1.5.1.30). Catalysed by biliverdin reductase / flavin reductase: blvrb (117555581).
- FAD => FMN. FAD + H2O <=> AMP + FMN (R00160, EC 3.6.1.9). Catalysed by ectonucleotide pyrophosphatase/phosphodiesterase family member 1/3: 117553715, enpp1 (117562347).
- FAD => FADH2. FAD + NADPH + H+ <=> FADH2 + NADP+ (R09520, EC 1.5.1.30). Catalysed by biliverdin reductase / flavin reductase: blvrb.
